Organism: Zea mays
Source: MapMan bin assignment (MapMan store resource 537)

SsRNA polymerase (3):
LOC100274261 LOC103638848 LOC103640184

Regulatory protein (2):
- LOC103653855 (SNF2 domain-containing protein CLASSY 3)
- LOC103630322 (SNF2 domain-containing protein CLASSY 4)

Endoribonuclease (1):
LOC100381550

Endoribonuclease (2):
LOC100192986, LOC103626078

DRB4-DRB7.1 dsRNA-binding regulator complex (3):
LOC100381550, LOC100500963, LOC100192817

Regulatory protein (1):
LOC103636643

Stabilization factor (4):
LOC100037819, Zm00001d039815, LOC103650615, Zm00001d018152

MapMan bin: RNA processing > mRNA silencing > transacting siRNA pathway
Identifier: 16.5.1
Parent bin: RNA processing > mRNA silencing
Child terms with annotated genes: RNA processing > mRNA silencing > transacting siRNA pathway > ssRNA polymerase (RDR6) (3); RNA processing > mRNA silencing > transacting siRNA pathway > regulatory protein (CLSY3/4) (2); RNA processing > mRNA silencing > transacting siRNA pathway > endoribonuclease (DCL4) (1); RNA processing > mRNA silencing > transacting siRNA pathway > endoribonuclease (DCL2) (2); RNA processing > mRNA silencing > transacting siRNA pathway > DRB4-DRB7.1 dsRNA-binding regulator complex (3); RNA processing > mRNA silencing > transacting siRNA pathway > regulatory protein (AGO7) (1); RNA processing > mRNA silencing > transacting siRNA pathway > stabilization factor (SGS3) (4)
